One subsystem of Gut microbiome atlas model msp_1120, a genome-scale metabolic model of unclassified Roseburia (metagenomic species pangenome msp_1120): 10 reactions.
The model file names no subsystems; reactions are grouped by the subsystem or pathway that their identifiers have in BiGG, VMH, KEGG or MetaCyc, so a group may be only a fragment of its pathway.

1. 2,5-dioxopentanoate:NADP+ 5-oxidoreductase, EC 1.2.1.26
   H2O + NADP + 2,5-Dioxopentanoate → NADPH + 2-Oxoglutarate + 2 H+  (cytosol)

2. D-xylose:NADP+ 1-oxidoreductase, EC 1.1.1.179
   NADP + Xylose ⇌ NADPH + H+ + D-Xylonolactone  (cytosol)

3. ATP:D-ribulose 5-phosphotransferase, EC 2.7.1.16, 2.7.1.47
   ATP + D-Ribulose → ADP + D-Ribulose5-phosphate  (cytosol)

4. ATP:D-xylulose 5-phosphotransferase, EC 2.7.1.17
   ATP + D-Lyxulose → ADP + D-Xylulose5-phosphate  (cytosol)

5. L-Arabinose ketol-isomerase, EC 5.3.1.4
   L-Arabinose ⇌ L-Ribulose  (cytosol)

6. ATP:L-ribulose 5-phosphotransferase, EC 2.7.1.16
   ATP + L-Ribulose → ADP + L-ribulose-5-phosphate  (cytosol)

7. ATP:L-rhamnulose 1-phosphotransferase, EC 2.7.1.5
   ATP + L-Lyxulose ⇌ ADP + L-Xylulose 1-phosphate  (cytosol)

8. L-Xylulose 1-phosphate lactaldehyde-lyase, EC 4.1.2.19
   L-Xylulose 1-phosphate → Glycerone-phosphate + Glycolaldehyde  (cytosol)

9. D-mannonate hydro-lyase, EC 4.2.1.8
   D-Mannonate → H2O + 2-keto-3-deoxygluconate  (cytosol)

10. beta-D-Glucuronoside glucuronosohydrolase, EC 3.2.1.31
   H2O + Glucuronide → Alcohol + Glucuronate  (cytosol)

Subsystem: Pentose and glucuronate interconversions